MapMan bin: Solute transport > carrier-mediated transport > MFS superfamily
Species: Olea europaea
Database: MapMan bin assignment (PLAZA 5.0)
Identifier: 24.2.2
Parent bin: Solute transport > carrier-mediated transport
Child terms with annotated genes: Solute transport > carrier-mediated transport > MFS superfamily > SP family (51); Solute transport > carrier-mediated transport > MFS superfamily > nitrate transporter (NRT2) (8); Solute transport > carrier-mediated transport > MFS superfamily > N-acetylglucosamine transporter (NGT) (2); Solute transport > carrier-mediated transport > MFS superfamily > organic anion transporter (OATP) (5); Solute transport > carrier-mediated transport > MFS superfamily > iron-regulated metal cation transporter (FPN) (2); Solute transport > carrier-mediated transport > MFS superfamily > ATP:ADP antiporter (NTT) (3); Solute transport > carrier-mediated transport > MFS superfamily > molybdate anion transporter (MOT2) (7); Solute transport > carrier-mediated transport > MFS superfamily > anion transporter (Fabaceae-N70) (29); Solute transport > carrier-mediated transport > MFS superfamily > solute transporter (UNE2) (5); Solute transport > carrier-mediated transport > MFS superfamily > DHA-1 family (13); Solute transport > carrier-mediated transport > MFS superfamily > OCT family (9); Solute transport > carrier-mediated transport > MFS superfamily > sugar transporter (SUT/SUC) (6); Solute transport > carrier-mediated transport > MFS superfamily > small solute transporter (BT1) (9); Solute transport > carrier-mediated transport > MFS superfamily > phosphate transporter (PHT1) (14); Solute transport > carrier-mediated transport > MFS superfamily > phosphate transporter (PHT4) (9); Solute transport > carrier-mediated transport > MFS superfamily > organic phosphate/glycerol-3-phosphate permease (G3P) (4); Solute transport > carrier-mediated transport > MFS superfamily > anion transporter (NRT1/PTR) (104)

Solute transport > carrier-mediated transport > MFS superfamily > SP family (51):
Oeu030790.2, Oeu033072.1, Oeu021559.1, Oeu020491.1, Oeu001446.1, Oeu055339.1, Oeu017779.1, Oeu032693.1, Oeu029843.1, Oeu029570.1, Oeu028784.1, Oeu029920.1, Oeu030761.1, Oeu011183.1, Oeu016125.1, Oeu062360.1, Oeu014713.1, Oeu033162.1, Oeu017778.1, Oeu048161.1, Oeu037546.1, Oeu053889.1, Oeu030782.1, Oeu049183.1, Oeu035856.1,
Oeu029582.1, Oeu062546.1, Oeu022480.1, Oeu049275.1, Oeu017782.2, Oeu049276.1, Oeu027920.1, Oeu037549.1, Oeu004489.1, Oeu012207.1, Oeu030754.1, Oeu062359.1, Oeu050822.1, Oeu033069.1, Oeu030753.1, Oeu054390.2, Oeu029583.1, Oeu012878.1, Oeu049937.1, Oeu045741.1, Oeu040776.2, Oeu033158.1, Oeu022241.1, Oeu013218.1, Oeu037548.1,
Oeu054394.1

Solute transport > carrier-mediated transport > MFS superfamily > nitrate transporter (NRT2) (8):
Oeu059924.1, Oeu012699.1, Oeu056288.1, Oeu018375.1, Oeu027207.1, Oeu053675.1, Oeu059923.1, Oeu034515.1

Solute transport > carrier-mediated transport > MFS superfamily > N-acetylglucosamine transporter (NGT) (2):
Oeu017361.2 Oeu017360.1

Solute transport > carrier-mediated transport > MFS superfamily > organic anion transporter (OATP) (5):
Oeu059880.1, Oeu010486.4, Oeu025234.1, Oeu014211.1, Oeu059879.1

Solute transport > carrier-mediated transport > MFS superfamily > iron-regulated metal cation transporter (FPN) (2):
Oeu052934.2, Oeu026968.1

Solute transport > carrier-mediated transport > MFS superfamily > ATP:ADP antiporter (NTT) (3):
Oeu020511.2, Oeu033461.1, Oeu052309.1

Solute transport > carrier-mediated transport > MFS superfamily > molybdate anion transporter (MOT2) (7):
Oeu040596.1, Oeu054182.1, Oeu023672.1, Oeu026549.1, Oeu043315.1, Oeu055182.1, Oeu010706.1

Solute transport > carrier-mediated transport > MFS superfamily > anion transporter (Fabaceae-N70) (29):
- Oeu010015.1
- Oeu037988.1
- Oeu047031.1
- Oeu005937.1
- Oeu005930.1
- Oeu035225.1
- Oeu058589.3
- Oeu044968.1
- Oeu055928.1
- Oeu005928.1
- Oeu032474.1
- Oeu017791.1
- Oeu032475.1
- Oeu050038.1
- Oeu005038.1
- Oeu063286.1
- Oeu040979.1
- Oeu047029.1
- Oeu029884.1
- Oeu005039.1
- Oeu045236.1
- Oeu046643.3
- Oeu039549.1
- Oeu033230.1
- Oeu055850.1
- Oeu023065.2
- Oeu006677.1
- Oeu005936.1
- Oeu006539.1

Solute transport > carrier-mediated transport > MFS superfamily > solute transporter (UNE2) (5):
- Oeu012915.1
- Oeu032158.1
- Oeu014924.1
- Oeu056190.2
- Oeu052996.1

Solute transport > carrier-mediated transport > MFS superfamily > DHA-1 family (13):
- Oeu001899.1
- Oeu015522.1
- Oeu021484.1
- Oeu026119.2
- Oeu026574.1
- Oeu029652.1
- Oeu036774.1
- Oeu039191.1
- Oeu059053.1
- Oeu059224.1
- Oeu060163.2
- Oeu060848.1
- Oeu061779.1

Solute transport > carrier-mediated transport > MFS superfamily > OCT family (9):
Oeu019742.1, Oeu019745.1, Oeu019748.1, Oeu023546.1, Oeu029452.1, Oeu036966.3, Oeu053389.1, Oeu060526.1, Oeu062493.1

Solute transport > carrier-mediated transport > MFS superfamily > sugar transporter (SUT/SUC) (6):
Oeu000557.1, Oeu001581.1, Oeu004771.1, Oeu017874.1, Oeu052426.1, Oeu052427.1

Solute transport > carrier-mediated transport > MFS superfamily > small solute transporter (BT1) (9):
Oeu001633.1, Oeu003119.2, Oeu007588.1, Oeu009656.1, Oeu023141.1, Oeu026683.2, Oeu048717.1, Oeu055270.1, Oeu061171.2

Solute transport > carrier-mediated transport > MFS superfamily > phosphate transporter (PHT1) (14):
Oeu003266.3, Oeu003932.1, Oeu003933.1, Oeu011495.1, Oeu019901.1, Oeu019904.1, Oeu019988.1, Oeu024463.1, Oeu027943.1, Oeu027945.1, Oeu044168.1, Oeu051949.2, Oeu055209.1, Oeu060965.1

Solute transport > carrier-mediated transport > MFS superfamily > phosphate transporter (PHT4) (9):
- Oeu040799.1
- Oeu045523.2
- Oeu053519.2
- Oeu035010.1
- Oeu045514.3
- Oeu060251.1
- Oeu000756.1
- Oeu028728.1
- Oeu057293.1

Solute transport > carrier-mediated transport > MFS superfamily > organic phosphate/glycerol-3-phosphate permease (G3P) (4):
- Oeu043268.1
- Oeu040793.1
- Oeu015327.1
- Oeu040210.1

Solute transport > carrier-mediated transport > MFS superfamily > anion transporter (NRT1/PTR) (104):
- Oeu000179.1
- Oeu000183.1
- Oeu000184.1
- Oeu001593.1
- Oeu002883.1
- Oeu004271.1
- Oeu004272.1
- Oeu004616.2
- Oeu004723.1
- Oeu004727.3
- Oeu004731.1
- Oeu005925.2
- Oeu006471.2
- Oeu007038.1
- Oeu008046.1
- Oeu010145.1
- Oeu010146.1
- Oeu010262.1
- Oeu010608.1
- Oeu012327.1
- Oeu012328.1
- Oeu012329.1
- Oeu012330.2
- Oeu012333.1
- Oeu013612.1
- Oeu014759.1
- Oeu015020.1
- Oeu017762.1
- Oeu017984.1
- Oeu019682.1
- Oeu019872.1
- Oeu021549.1
- Oeu022634.1
- Oeu022636.1
- Oeu022991.1
- Oeu023383.1
- Oeu024853.1
- Oeu025681.1
- Oeu028009.1
- Oeu028477.1
- Oeu028540.1
- Oeu028974.1
- Oeu029337.1
- Oeu029645.1
- Oeu030518.1
- Oeu030520.1
- Oeu030521.1
- Oeu033222.1
- Oeu033902.1
- Oeu033974.1
- Oeu035004.1
- Oeu035044.1
- Oeu035926.1
- Oeu036195.1
- Oeu037238.1
- Oeu037393.1
- Oeu037928.1
- Oeu038105.1
- Oeu038835.2
- Oeu038919.1
- Oeu039533.1
- Oeu039534.1
- Oeu040219.1
- Oeu040903.1
- Oeu041158.1
- Oeu041847.1
- Oeu043607.1
- Oeu043874.1
- Oeu044064.2
- Oeu044237.1
- Oeu044564.2
- Oeu044930.1
- Oeu044933.1
- Oeu044934.1
- Oeu044935.1
- Oeu044937.1
- Oeu044940.1
- Oeu044944.1
- Oeu044945.3
- Oeu044947.1
- Oeu044949.1
- Oeu044952.2
- Oeu044954.1
- Oeu047072.1
- Oeu048726.2
- Oeu048728.1
- Oeu048729.1
- Oeu051788.2
- Oeu052544.1
- Oeu053782.1
- Oeu055172.1
- Oeu058081.4
- Oeu058664.1
- Oeu060165.1
- Oeu060600.1
- Oeu062377.1
- Oeu063617.1
- Oeu064634.1
- Oeu064636.1
- Oeu064637.1
- Oeu064638.1
- Oeu064641.1
- Oeu064758.1
- Oeu064905.1
